MapMan bin: RNA processing > RNA modification > rRNA/tRNA methylation > C/D small nucleolar ribonucleoprotein (snoRNP) rRNA methylation complex > Nop56 snoRNP scaffold component
Species: Cyanidioschyzon merolae
Database: MapMan bin assignment (Mercator4 X4, Ensembl Plants 39)
Identifier: 16.7.7.5.2
Parent bin: RNA processing > RNA modification > rRNA/tRNA methylation > C/D small nucleolar ribonucleoprotein (snoRNP) rRNA methylation complex

Genes assigned to this bin (1):
- CYME_CMQ185C (box C/D snoRNP component Nop56)
